Glycerophospholipid metabolism in Neobacillus piezotolerans

Class: Membrane lipid metabolism. Proteins placed by automatic annotation (unreviewed entries).

Member: glycerol-3-phosphate dehydrogenase [NAD(P)(+)] (EC 1.1.1.94); glycerol-3-phosphate dehydrogenase (NAD(+)) (EC 1.1.1.8). Genes: gpsA (DRW41_12420, A0A3D8GPI6)
  sn-glycerol 3-phosphate + NAD(+) = dihydroxyacetone phosphate + NADH + H(+) [RHEA:11092]
  sn-glycerol 3-phosphate + NADP(+) = dihydroxyacetone phosphate + NADPH + H(+) [RHEA:11096]
Member: heptaprenylglyceryl phosphate synthase (EC 2.5.1.n9). Genes: pcrB (DRW41_11125, A0A3D8GRA6)
  sn-glycerol 1-phosphate + all-trans-heptaprenyl diphosphate = 3-heptaprenyl-sn-glycero-1-phosphate + diphosphate [RHEA:33495]
